MapMan bin: Protein modification > lipidation > Cys-linked prenylation > type-I protein prenyltransferase heterodimer > subunit beta
Species: Dioscorea dumetorum
Database: MapMan bin assignment (PLAZA 5.0)
Identifier: 18.3.2.1.2
Parent bin: Protein modification > lipidation > Cys-linked prenylation > type-I protein prenyltransferase heterodimer

Genes assigned to this bin (1):
- DDU256G0648
